VEGF signaling pathway - Varanus komodoensis (Komodo dragon)
KEGG pathway vko04370
Organism: Varanus komodoensis (Komodo dragon) (Eukaryotes > Animals > Reptiles > Squamata)
Projected from a reference pathway through KEGG orthologs, so not all of it need apply to this organism.
Class: Environmental Information Processing > Signal transduction

There is now much evidence that VEGFR-2 is the major mediator of VEGF-driven responses in endothelial cells and it is considered to be a crucial signal transducer in both physiologic and pathologic angiogenesis. The binding of VEGF to VEGFR-2 leads to a cascade of different signaling pathways, resulting in the up-regulation of genes involved in mediating the proliferation and migration of endothelial cells and promoting their survival and vascular permeability. For example, the binding of VEGF to VEGFR-2 leads to dimerization of the receptor, followed by intracellular activation of the PLCgamma;PKC-Raf kinase-MEK-mitogen-activated protein kinase (MAPK) pathway and subsequent initiation of DNA synthesis and cell growth, whereas activation of the phosphatidylinositol 3' -kinase (PI3K)-Akt pathway leads to increased endothelial-cell survival. Activation of PI3K, FAK, and p38 MAPK is implicated in cell migration signaling.

## Interactions and regulation (reference wiring, genes placed by orthology)
- Key: -> activation, -| inhibition, => induced expression, =| repressed expression, --- binding, -+- dissociation, ..> indirect effect, -/- lost interaction, ... state change.
- VEGFA/VEGFB/123026157 [VEGFA] -> KDR
- KDR -> PLCG1/PLCG2/123035300 [PLCG1]; SHC2; PTK2; PXN; CDC42; PIK3CB group (PIK3CB, PIK3CA, PIK3CD, PIK3R1, 123016619 [PIK3CA_B_D], 123029047 [PIK3R1_2_3]); SRC
- PLCG1/PLCG2/123035300 [PLCG1] -> PPP3CA/PPP3CC/PPP3R1; PLA2G4F group (PLA2G4F, PLA2G4A, PLA2G4C, 123026284 [PLA2G4], 123026285 [PLA2G4], 123026286 [PLA2G4], 123026289 [PLA2G4], 123026290 [PLA2G4], 123026292 [PLA2G4], 123026293 [PLA2G4], 123026366 [PLA2G4], 123026807 [PLA2G4], 123026808 [PLA2G4], 123030607 [PLA2G4]); NOS3 via Calcium cation
- PLCG1/PLCG2/123035300 [PLCG1] -> PRKCA/PRKCB/PRKCG via Diacylglycerol
- PRKCA/PRKCB/PRKCG -> RAF1
- PRKCA/PRKCB/PRKCG -> SPHK2/SPHK1 (phosphorylation)
- SPHK2/SPHK1 ..> HRAS group (HRAS, KRAS, NRAS, 123032158 [KRAS])
- HRAS group -> RAF1
- RAF1 -> MAP2K1/MAP2K2 (phosphorylation)
- MAP2K1/MAP2K2 -> MAPK1/MAPK3 (phosphorylation)
- MAPK1/MAPK3 -> PLA2G4F group
- PPP3CA/PPP3CC/PPP3R1 -> NFATC2 (dephosphorylation)
- NFATC2 => PTGS2
- SRC -> PIK3CB group
- PIK3CB group -> RAC1/RAC2/RAC3; AKT3/AKT2/AKT1 via Phosphatidylinositol-3,4,5-trisphosphate
- AKT3/AKT2/AKT1 -> NOS3 (phosphorylation)
- AKT3/AKT2/AKT1 -| CASP9; BAD (phosphorylation)
- CDC42 -> MAPK11/MAPK12/123024287 [P38]
- MAPK11/MAPK12/123024287 [P38] -> MAPKAPK2/MAPKAPK3 (phosphorylation)
- MAPKAPK2/MAPKAPK3 -> HSPB1 (phosphorylation)

## Genes
- 123026157: snake venom vascular endothelial growth factor toxin vammin-like [K05448]
- VEGFA (123031485): vascular endothelial growth factor A isoform X1 [K05448]
- VEGFB (123032604): vascular endothelial growth factor B isoform X1 [K05448]
- KDR (123017072): vascular endothelial growth factor receptor 2 [K05098; EC 2.7.10.1]
- PLCG1 (123028453): 1-phosphatidylinositol 4,5-bisphosphate phosphodiesterase gamma-1 isoform X1 [K01116; EC 3.1.4.11]
- 123035300: 1-phosphatidylinositol 4,5-bisphosphate phosphodiesterase gamma-1-like [K01116; EC 3.1.4.11]
- PLCG2 (123025316): 1-phosphatidylinositol 4,5-bisphosphate phosphodiesterase gamma-2 [K05859; EC 3.1.4.11]
- PRKCA (123033095): protein kinase C alpha type isoform X1 [K02677; EC 2.7.11.13]
- PRKCB (123034854): protein kinase C beta type isoform X1 [K19662; EC 2.7.11.13]
- PRKCG (123032105): protein kinase C gamma type isoform X1 [K19663; EC 2.7.11.13]
- SPHK2 (123032209): sphingosine kinase 2 [K04718; EC 2.7.1.91]
- SPHK1 (123035526): sphingosine kinase 1 [K04718; EC 2.7.1.91]
- HRAS (123021252): GTPase HRas isoform X1 [K02833]
- KRAS (123022284): GTPase KRas isoform X1 [K07827]
- 123032158: GTPase HRas-like [K07827]
- NRAS (123032138): GTPase NRas isoform X1 [K07828]
- RAF1 (123034069): RAF proto-oncogene serine/threonine-protein kinase [K04366; EC 2.7.11.1]
- MAP2K1 (123030795): dual specificity mitogen-activated protein kinase kinase 1 [K04368; EC 2.7.12.2]
- MAP2K2 (123017589): dual specificity mitogen-activated protein kinase kinase 2 isoform X1 [K04369; EC 2.7.12.2]
- MAPK1 (123028606): mitogen-activated protein kinase 1 [K04371; EC 2.7.11.24]
- MAPK3 (123032171): mitogen-activated protein kinase 3 [K04371; EC 2.7.11.24]
- 123026284: cytosolic phospholipase A2 epsilon-like [K16342; EC 3.1.1.4]
- 123026285: cytosolic phospholipase A2 epsilon-like [K16342; EC 3.1.1.4]
- 123026286: cytosolic phospholipase A2 epsilon-like [K16342; EC 3.1.1.4]
- 123026289: cytosolic phospholipase A2 epsilon-like [K16342; EC 3.1.1.4]
- 123026290: cytosolic phospholipase A2 epsilon-like [K16342; EC 3.1.1.4]
- 123026292: cytosolic phospholipase A2 beta-like [K16342; EC 3.1.1.4]
- 123026293: cytosolic phospholipase A2 beta-like [K16342; EC 3.1.1.4]
- 123026366: cytosolic phospholipase A2 epsilon-like [K16342; EC 3.1.1.4]
- PLA2G4F (123026805): cytosolic phospholipase A2 zeta [K16342; EC 3.1.1.4]
- 123026807: cytosolic phospholipase A2 epsilon-like isoform X1 [K16342; EC 3.1.1.4]
- 123026808: cytosolic phospholipase A2 delta-like isoform X1 [K16342; EC 3.1.1.4]
- PLA2G4A (123027870): cytosolic phospholipase A2 [K16342; EC 3.1.1.4]
- 123030607: cytosolic phospholipase A2 gamma-like [K16342; EC 3.1.1.4]
- PLA2G4C (123030608): cytosolic phospholipase A2 gamma isoform X1 [K16342; EC 3.1.1.4]
- PPP3CA (123022492): serine/threonine-protein phosphatase 2B catalytic subunit alpha isoform [K04348; EC 3.1.3.16]
- PPP3CC (123027009): LOW QUALITY PROTEIN: serine/threonine-protein phosphatase 2B catalytic subunit gamma isoform [K04348; EC 3.1.3.16]
- PPP3R1 (123035980): calcineurin subunit B type 1 isoform X1 [K06268]
- NFATC2 (123036227): nuclear factor of activated T-cells, cytoplasmic 2 isoform X1 [K17332]
- PTGS2 (123027906): prostaglandin G/H synthase 2 isoform X1 [K11987; EC 1.14.99.1]
- PTK2 (123035001): focal adhesion kinase 1 isoform X1 [K05725; EC 2.7.10.2]
- SHC2 (123036581): SHC-transforming protein 2 [K17447]
- PXN (123032751): paxillin isoform X1 [K05760]
- CDC42 (123030987): cell division control protein 42 homolog isoform X1 [K04393]
- MAPK11 (123020010): mitogen-activated protein kinase 11 [K04441; EC 2.7.11.24]
- MAPK12 (123020058): mitogen-activated protein kinase 12 isoform X1 [K04441; EC 2.7.11.24]
- 123024287: mitogen-activated protein kinase HOG1-like [K04441; EC 2.7.11.24]
- MAPKAPK2 (123031422): MAP kinase-activated protein kinase 2 [K04443; EC 2.7.11.1]
- MAPKAPK3 (123034304): MAP kinase-activated protein kinase 3 [K04444; EC 2.7.11.1]
- HSPB1 (123036736): heat shock protein beta-1 [K04455]
- SRC (123028432): proto-oncogene tyrosine-protein kinase Src isoform X1 [K05704; EC 2.7.10.2]
- 123016619: phosphatidylinositol 4,5-bisphosphate 3-kinase catalytic subunit alpha isoform-like [K00922; EC 2.7.1.153]
- PIK3CB (123024863): phosphatidylinositol 4,5-bisphosphate 3-kinase catalytic subunit beta isoform isoform X1 [K00922; EC 2.7.1.153]
- PIK3CA (123025684): phosphatidylinositol 4,5-bisphosphate 3-kinase catalytic subunit alpha isoform [K00922; EC 2.7.1.153]
- PIK3CD (123031035): phosphatidylinositol 4,5-bisphosphate 3-kinase catalytic subunit delta isoform [K00922; EC 2.7.1.153]
- 123029047: phosphatidylinositol 3-kinase regulatory subunit gamma [K02649]
- PIK3R1 (123031202): phosphatidylinositol 3-kinase regulatory subunit alpha isoform X1 [K02649]
- RAC1 (123024904): ras-related C3 botulinum toxin substrate 1 isoform X1 [K04392]
- RAC2 (123028894): ras-related C3 botulinum toxin substrate 2 [K07860]
- RAC3 (123018124): ras-related C3 botulinum toxin substrate 3 [K07861]
- AKT3 (123017919): RAC-gamma serine/threonine-protein kinase isoform X1 [K04456; EC 2.7.11.1]
- AKT2 (123021030): RAC-beta serine/threonine-protein kinase isoform X1 [K04456; EC 2.7.11.1]
- AKT1 (123026376): RAC-alpha serine/threonine-protein kinase [K04456; EC 2.7.11.1]
- NOS3 (123019550): nitric oxide synthase, endothelial isoform X1 [K13242; EC 1.14.13.39]
- CASP9 (123034748): caspase-9 isoform X1 [K04399; EC 3.4.22.62]
- BAD (123032688): bcl2-associated agonist of cell death [K02158]
